Aromatic amino acid biosynthesis in Magnetospira QH-2

Genome GCF_000968135.1 (Alphaproteobacteria); 18 of 23 orthologous groups present.

- AroG2, 3-deoxy-D-arabino-heptulosonate 7-phosphate (DAHP) synthase (COG3200; EC 2.5.1.54): MGMAQ_RS02925 (WP_046020360.1, 465 aa)
- AroB, 3-dehydroquinate synthetase (COG0337; EC 4.2.3.4): MGMAQ_RS13405 (WP_046021938.1, 373 aa)
- AroQ, 3-dehydroquinate dehydratase (COG0757; EC 4.2.1.10): MGMAQ_RS06215 (WP_046020861.1, 150 aa)
- AroE, Shikimate 5-dehydrogenase (COG0169; EC 1.1.1.25): MGMAQ_RS18330 (WP_046022691.1, 280 aa)
- AroK, Shikimate kinase (COG0703; EC 2.7.1.71): MGMAQ_RS13410 (WP_046021939.1, 199 aa)
- AroA, 5-enolpyruvylshikimate-3-phosphate synthase (COG0128; EC 2.5.1.19): MGMAQ_RS03075 (WP_046022894.1, 446 aa)
- AroC, Chorismate synthase (COG0082; EC 4.2.3.5): MGMAQ_RS03530 (WP_046020454.1, 357 aa)
- PheA, Chorismate mutase (COG1605; EC 5.4.99.5): MGMAQ_RS13810 (WP_252508633.1, 91 aa), MGMAQ_RS14260 (WP_046022066.1, 288 aa)
- PheA2, Prephenate dehydratase (COG0077; EC 4.2.1.51): MGMAQ_RS00525 (WP_046019985.1, 288 aa)
- TyrA, Prephenate dehydrogenase (COG0287; EC 1.3.1.12): MGMAQ_RS14250 (WP_046022064.1, 305 aa)
- TrpE, Anthranilate/para-aminobenzoate synthases component I (COG0147): MGMAQ_RS09910 (WP_046021419.1, 503 aa)
- PabA, Anthranilate/para-aminobenzoate synthase component II (glutamine amidotransferase) (COG0512): MGMAQ_RS09930 (WP_046021421.1, 195 aa)
- TrpD, Anthranilate phosphoribosyltransferase glycosyltransferase domain (COG0547; EC 2.4.2.18): MGMAQ_RS09935 (WP_046021422.1, 341 aa)
- TrpF, Phosphoribosylanthranilate isomerase (COG0135; EC 5.3.1.24): MGMAQ_RS03035 (WP_046020376.1, 213 aa)
- TrpC, Indole-3-glycerol phosphate synthase (COG0134; EC 4.1.1.48): MGMAQ_RS09940 (WP_046021423.1, 267 aa)
- TrpA, Tryptophan synthase alpha chain (COG0159; EC 4.2.1.20): MGMAQ_RS03025 (WP_046020374.1, 275 aa)
- TrpB, Tryptophan synthase beta chain (COG0133; EC 4.2.1.20): MGMAQ_RS03030 (WP_046020375.1, 403 aa)
- TrpB2, Predicted alternative tryptophan synthase beta-subunit (paralog of TrpB) (COG1350; EC 4.2.1.20): MGMAQ_RS07515 (WP_046021050.1, 456 aa)
Not found in this genome: AroGA (COG2876), AroG1 (COG0722), AroD (COG0710), AroK2 (COG1685), AroH (COG4401)
